A KEGG organism pathway
Organism: Nitrosomonas europaea (Prokaryotes > Bacteria > Betaproteobacteria > Nitrosomonas)
Derived from the reference map by orthology, which does not show that the pathway is active here.

[Reactions]
* UDP-alpha-D-galactose <=> UDP-glucose. UDP-glucose <=> UDP-alpha-D-galactose (R00291, EC 5.1.3.2). Catalysed by UDP-glucose 4-epimerase: NE1689, NE0679.
* D-Tagatose 6-phosphate <=> D-Tagatose 1,6-bisphosphate. D-Tagatose 6-phosphate + ATP <=> D-Tagatose 1,6-bisphosphate + ADP (R03236, EC 2.7.1.11). Catalysed by ATP-dependent phosphofructokinase / diphosphate-dependent phosphofructokinase: NE1934.
* alpha-D-Glucose <=> alpha-D-Glucose 6-phosphate. ATP + alpha-D-Glucose <=> ADP + alpha-D-Glucose 6-phosphate (R01786, EC 2.7.1.2). Catalysed by glucokinase: NE1694.
* D-Glucose 1-phosphate <=> UDP-glucose. UTP + D-Glucose 1-phosphate <=> Diphosphate + UDP-glucose (R00289, EC 2.7.7.9). Catalysed by UTP--glucose-1-phosphate uridylyltransferase: galU1 (NE1382).
* D-Glucose 1-phosphate <=> alpha-D-Glucose 6-phosphate (R00959, EC 5.4.2.2). Catalysed by phosphomannomutase / phosphoglucomutase: NE1895.

Name of this pathway: Galactose metabolism - Nitrosomonas europaea
KEGG pathway neu00052
Class: Metabolism > Carbohydrate metabolism
